Organism: Solanum tuberosum
Source: MapMan bin assignment (PLAZA 5.0)

Genes assigned to this bin (2):
- LOC102588765 (fasciclin-like arabinogalactan protein 4)
- LOC102594571 (fasciclin-like arabinogalactan protein 4)

MapMan bin: External stimuli response > salinity > SOS (Salt Overly Sensitive) signalling pathway > regulatory factor (SOS5)
Identifier: 26.6.1.4
Parent bin: External stimuli response > salinity > SOS (Salt Overly Sensitive) signalling pathway
